Quorum sensing - Providencia manganoxydans
KEGG pathway pmag02024
Organism: Providencia manganoxydans (Prokaryotes > Bacteria > Enterobacteria > Providencia)
Derived from the reference map by orthology, which does not show that the pathway is active here.
Only part of this genome's gene assignments is listed here.
Class: Cellular Processes > Cellular community - prokaryotes

[Interactions and regulation (reference wiring, genes placed by orthology)]
  qseC activates kdpE and glrR by phosphorylation.
  glrR indirectly represses expression of JI723_07240 [fusR].
  luxS is linked to R-THMF (relation type not given).
  crp induces expression of zur.

[Genes]
  ribA (JI723_09905): GTP cyclohydrolase II [K01497; EC 3.5.4.25]
  JI723_11765: 3-deoxy-7-phosphoheptulonate synthase [K01626; EC 2.5.1.54]
  fadD (JI723_10870): long-chain-fatty-acid--CoA ligase FadD [K01897; EC 6.2.1.3]
  livG (JI723_16825): branched-chain amino acid transport system ATP-binding protein [K01995]
  livF (JI723_16820): branched-chain amino acid transport system ATP-binding protein [K01996]
  livH (JI723_16835): branched-chain amino acid transport system permease protein [K01997]
  JI723_02150: ABC transporter ATP-binding protein [K02052]
  JI723_02155: ABC transporter permease [K02053]
  flhC (JI723_12940): flagellar transcriptional activator FlhC [K02402]
  flhD (JI723_12945): flagellar transcriptional activator FlhD [K02403]
  secA (JI723_06365): preprotein translocase subunit SecA [K03070; EC 7.4.2.8]
  secB (JI723_19475): preprotein translocase subunit SecB [K03071]
  secE (JI723_02060): preprotein translocase subunit SecE [K03073]
  secG (JI723_18125): preprotein translocase subunit SecG [K03075]
  secY (JI723_18940): preprotein translocase subunit SecY [K03076]
  ffh (JI723_04855): signal recognition particle subunit SRP54 [K03106; EC 3.6.5.4]
  ftsY (JI723_16870): fused signal recognition particle receptor [K03110]
  yajC (JI723_03840): preprotein translocase subunit YajC [K03210]
  yidC (JI723_19815): YidC/Oxa1 family membrane protein insertase [K03217]
  hfq (JI723_18410): host factor-I protein [K03666]
  luxS (JI723_04840): S-ribosylhomocysteine lyase [K07173; EC 4.4.1.21]
  qseC (JI723_18300): two-component system, OmpR family, sensor histidine kinase QseC [K07645; EC 2.7.13.3]
  kdpE (JI723_15240): two-component system, OmpR family, KDP operon response regulator KdpE [K07667]
  glrR (JI723_07260): two-component system, NtrC family, response regulator GlrR [K07715]
  zur (JI723_02355): Fur family transcriptional regulator, zinc uptake regulator [K09823]
  oppF (JI723_09740): oligopeptide transport system ATP-binding protein [K10823]
  crp (JI723_01930): CRP/FNR family transcriptional regulator, cyclic AMP receptor protein [K10914]
  ribD (JI723_03860): diaminohydroxyphosphoribosylaminopyrimidine deaminase / 5-amino-6-(5-phosphoribosylamino)uracil reductase [K11752; EC 3.5.4.26, 1.1.1.193]
  oppB (JI723_09725): oligopeptide transport system permease protein [K15581]
  oppC (JI723_09730): oligopeptide transport system permease protein [K15582]
  JI723_07240: response regulator transcription factor [K20264]
